Organism: Fragaria vesca
Source: MapMan bin assignment (PLAZA 5.0)

Genes assigned to this bin (3):
- FvH4_3g35090
- FvH4_6g14360
- FvH4_7g21670

MapMan bin: Vesicle trafficking > post-Golgi trafficking > vesicle tethering > RAB-GTPase activities > E-class RAB GTPase
Identifier: 22.3.4.1.5
Parent bin: Vesicle trafficking > post-Golgi trafficking > vesicle tethering > RAB-GTPase activities
